D-erythroascorbate biosynthesis in Fusarium floridanum

Class: Cofactor biosynthesis. Proteins placed by automatic annotation (unreviewed entries).

Sub-pathway: dehydro-D-arabinono-1,4-lactone from D-arabinose
Step 2 of 2: D-arabinono-1,4-lactone oxidase (EC 1.1.3.37). Genes: CEP51_009606 (A0A428RH33)
  D-arabinono-1,4-lactone + O2 = dehydro-D-arabinono-1,4-lactone + H2O2 + H(+) [RHEA:23756]
